# Multi-process regulation > calcium-dependent signalling > SnRK2-interacting calcium sensor activities > SCS-clade calcium sensor

Organism: Utricularia gibba
Source: MapMan bin assignment (PLAZA 5.0)

Genes assigned to this bin (2):
- unitig_21.g20808
- unitig_899.g15603

Identifier: 27.7.3.1
Parent bin: Multi-process regulation > calcium-dependent signalling > SnRK2-interacting calcium sensor activities
